S-adenosyl-L-methionine biosynthesis in Faecalibacterium prausnitzii

Class: Amino-acid biosynthesis. Proteins placed by automatic annotation (unreviewed entries).

Sub-pathway: S-adenosyl-L-methionine from L-methionine
Step 1 of 1: methionine adenosyltransferase (EC 2.5.1.6). Genes: metK (FPPS064S07_02532, A0A564T9G6)
  L-methionine + ATP + H2O = S-adenosyl-L-methionine + phosphate + diphosphate [RHEA:21080]
